Organism: Lotus japonicus
Source: MapMan bin assignment (MapMan store resource 543)

Genes assigned to this bin (2):
- lotjagi6g1v0336300
- lotjagi4g1v0052000

MapMan bin: Protein homeostasis > ubiquitin-proteasome system > N-degron pathways > Pro/N-degron pathway > GID ubiquitination complex > component GID8
Identifier: 19.2.1.3.1.8
Parent bin: Protein homeostasis > ubiquitin-proteasome system > N-degron pathways > Pro/N-degron pathway > GID ubiquitination complex
